5-phospho-alpha-D-ribose 1-diphosphate biosynthesis in Vescimonas coprocola

Class: Metabolic intermediate biosynthesis. Proteins placed by automatic annotation (unreviewed entries).

Sub-pathway: 5-phospho-alpha-D-ribose 1-diphosphate from D-ribose 5-phosphate (route I)
Step 1 of 1: ribose-phosphate diphosphokinase (EC 2.7.6.1). Genes: prsA (MM50RIKEN_21530, A0A810Q2Y6)
  D-ribose 5-phosphate + ATP = 5-phospho-alpha-D-ribose 1-diphosphate + AMP + H(+) [RHEA:15609]
